N(7)-methylguanine-tRNA biosynthesis in Salimicrobium flavidum

Class: tRNA modification. Proteins placed by automatic annotation (unreviewed entries).

Member: tRNA (guanine(46)-N(7))-methyltransferase (EC 2.1.1.33). Genes: trmB (SAMN05421687_107152, A0A1N7JT56)
  guanosine(46) in tRNA + S-adenosyl-L-methionine = N(7)-methylguanosine(46) in tRNA + S-adenosyl-L-homocysteine [RHEA:42708]
